Poly(ribitol phosphate) teichoic acid biosynthesis in Brochothrix campestris FSL F6-1037

Class: Cell wall biogenesis. Proteins placed by automatic annotation (unreviewed entries).

Member: D-ribitol-5-phosphate cytidylyltransferase (EC 2.7.7.40). Genes: ispD (BCAMP_09710, W7CX49)
  D-ribitol 5-phosphate + CTP + H(+) = CDP-L-ribitol + diphosphate [RHEA:12456]
Member: ribitol-5-phosphate 2-dehydrogenase (NADP(+)) (EC 1.1.1.405). Genes: tarJ (BCAMP_09705, W7CKW6)
  D-ribitol 5-phosphate + NADP(+) = D-ribulose 5-phosphate + NADPH + H(+) [RHEA:19921]
